Chorismate biosynthesis in Chryseobacterium geocarposphaerae

Class: Metabolic intermediate biosynthesis. Proteins placed by automatic annotation (unreviewed entries).

Sub-pathway: chorismate from D-erythrose 4-phosphate and phosphoenolpyruvate
Step 3 of 7: 3-dehydroquinate dehydratase (EC 4.2.1.10). Genes: aroQ (CLV73_2575, A0A2M9C1C4)
  3-dehydroquinate = 3-dehydroshikimate + H2O [RHEA:21096]
Step 5 of 7: shikimate kinase (EC 2.7.1.71). Genes: aroK (CLV73_3597, A0A2M9BYC3)
  shikimate + ATP = 3-phosphoshikimate + ADP + H(+) [RHEA:13121]
Step 6 of 7: 3-phosphoshikimate 1-carboxyvinyltransferase (EC 2.5.1.19). Genes: CLV73_2334 (A0A2M9CBV1)
  3-phosphoshikimate + phosphoenolpyruvate = 5-O-(1-carboxyvinyl)-3-phosphoshikimate + phosphate [RHEA:21256]
Step 7 of 7: chorismate synthase (EC 4.2.3.5). Genes: aroC (CLV73_2027, A0A2M9CB44)
  5-O-(1-carboxyvinyl)-3-phosphoshikimate = chorismate + phosphate [RHEA:21020]
